Organism: Homo sapiens
Evidence: text mining, prediction, high-throughput screens or automatic expansion of pathway diagrams; not curated as such by hand

Text-mined or predicted regulation:
1. Transcription factors without a cited paper, each regulates transcription of [this gene product]: CTCF, EGR1, ESR1, GATA3, MITF, SOX2, STAT1, TFAP2C [PAZAR, DoRothEA confidence D]; MBD2, SATB1 [ReMap, DoRothEA confidence D]

Target: QRICH2
Identifier: Q9H0J4
Protein name: Glutamine-rich protein 2